A KEGG organism pathway
Organism: Fusarium oxysporum (Eukaryotes > Fungi > Ascomycetes > Sordariomycetes)
Projected from a reference pathway through KEGG orthologs, so not all of it need apply to this organism.

Reaction sequence 1:
Step 1: Glycine => 5-Aminolevulinate. Succinyl-CoA + Glycine <=> 5-Aminolevulinate + CoA + CO2 (R00830, EC 2.3.1.37). Catalysed by 5-aminolevulinate synthase: FOXG_02151.
Step 2: 5-Aminolevulinate => Porphobilinogen. 2 5-Aminolevulinate <=> Porphobilinogen + 2 H2O (R00036, EC 4.2.1.24). Catalysed by porphobilinogen synthase: FOXG_05445.
Step 3: Porphobilinogen => Hydroxymethylbilane. 4 Porphobilinogen + H2O <=> Hydroxymethylbilane + 4 Ammonia (R00084, EC 2.5.1.61). Catalysed by hydroxymethylbilane synthase: FOXG_09030.
Step 4: Hydroxymethylbilane => Uroporphyrinogen III. Hydroxymethylbilane <=> Uroporphyrinogen III + H2O (R03165, EC 4.2.1.75). Catalysed by uroporphyrinogen-III synthase: FOXG_08142.
Step 5: Uroporphyrinogen III => Coproporphyrinogen III. Uroporphyrinogen III <=> Coproporphyrinogen III + 4 CO2 (R03197, EC 4.1.1.37). Catalysed by uroporphyrinogen decarboxylase: FOXG_17784.
Step 6: Coproporphyrinogen III => Protoporphyrinogen IX. Coproporphyrinogen III + Oxygen <=> Protoporphyrinogen IX + 2 CO2 + 2 H2O (R03220, EC 1.3.3.3). Catalysed by coproporphyrinogen III oxidase: FOXG_12664.
Step 7: Protoporphyrinogen IX => Protoporphyrin. Protoporphyrinogen IX + 3 Oxygen <=> Protoporphyrin + 3 Hydrogen peroxide (R03222, EC 1.3.3.4). Catalysed by protoporphyrinogen/coproporphyrinogen III oxidase: FOXG_00104.
Step 8: Protoporphyrin => Heme. Protoporphyrin + Fe2+ <=> Heme + 2 H+ (R00310, EC 4.98.1.1). Catalysed by protoporphyrin/coproporphyrin ferrochelatase: FOXG_06385.

Reaction sequence 2 (genes listed for only part of it):
Step 1: L-Glutamate => L-Glutamyl-tRNA(Glu). tRNA(Glu) + L-Glutamate + ATP <=> L-Glutamyl-tRNA(Glu) + Diphosphate + AMP (R05578, EC 6.1.1.17). Catalysed by glutamyl-tRNA synthetase: FOXG_11515, FOXG_13642.
Step 2: L-Glutamyl-tRNA(Glu) => (S)-4-Amino-5-oxopentanoate. Reaction R04109. No gene is listed for this step.
Step 3: (S)-4-Amino-5-oxopentanoate => 5-Aminolevulinate. 5-Aminolevulinate <=> (S)-4-Amino-5-oxopentanoate (R02272, EC 5.4.3.8). Catalysed by glutamate-1-semialdehyde 2,1-aminomutase: FOXG_00203, FOXG_00658, FOXG_17214.
Step 4: 5-Aminolevulinate => Porphobilinogen. Reaction R00036 (FOXG_05445), as in step 2 of reaction sequence 1.
Step 5: Porphobilinogen => Hydroxymethylbilane. Reaction R00084 (FOXG_09030), as in step 3 of reaction sequence 1.
Step 6: Hydroxymethylbilane => Uroporphyrinogen III. Reaction R03165 (FOXG_08142), as in step 4 of reaction sequence 1.
Step 7: Uroporphyrinogen III => Coproporphyrinogen III. Reaction R03197 (FOXG_17784), as in step 5 of reaction sequence 1.
Step 8: Coproporphyrinogen III => Protoporphyrinogen IX. Reaction R03220 (FOXG_12664), as in step 6 of reaction sequence 1.
Step 9: Protoporphyrinogen IX => Protoporphyrin. Reaction R03222 (FOXG_00104), as in step 7 of reaction sequence 1.
Step 10: Protoporphyrin => Heme. Reaction R00310 (FOXG_06385), as in step 8 of reaction sequence 1.

Reaction sequence 3 (genes listed for only part of it):
Step 1: L-Glutamyl-tRNA(Glu) => (S)-4-Amino-5-oxopentanoate. Reaction R04109. No gene is listed for this step.
Step 2: (S)-4-Amino-5-oxopentanoate => 5-Aminolevulinate. Reaction R02272 (FOXG_00203, FOXG_00658, FOXG_17214), as in step 3 of reaction sequence 2.
Step 3: 5-Aminolevulinate => Porphobilinogen. Reaction R00036 (FOXG_05445), as in step 2 of reaction sequence 1.
Step 4: Porphobilinogen => Hydroxymethylbilane. Reaction R00084 (FOXG_09030), as in step 3 of reaction sequence 1.
Step 5: Hydroxymethylbilane => Uroporphyrinogen III. Reaction R03165 (FOXG_08142), as in step 4 of reaction sequence 1.
Step 6: Uroporphyrinogen III => Precorrin 2. 2 S-Adenosyl-L-methionine + Uroporphyrinogen III <=> 2 S-Adenosyl-L-homocysteine + Precorrin 2 (R03194, EC 2.1.1.107). Catalysed by uroporphyrin-III C-methyltransferase: FOXG_06140.
Step 7: Precorrin 2 => Sirohydrochlorin. Precorrin 2 + NAD+ <=> Sirohydrochlorin + NADH + H+ (R03947, EC 1.3.1.76). Catalysed by precorrin-2 dehydrogenase / sirohydrochlorin ferrochelatase: FOXG_11407.
Step 8: Sirohydrochlorin => Siroheme. Siroheme + 2 H+ <=> Fe2+ + Sirohydrochlorin (R02864, EC 4.99.1.4). Catalysed by precorrin-2 dehydrogenase / sirohydrochlorin ferrochelatase: FOXG_11407.

Reaction sequence 4 (genes listed for only part of it):
Step 1: L-Glutamyl-tRNA(Glu) => (S)-4-Amino-5-oxopentanoate. Reaction R04109. No gene is listed for this step.
Step 2: (S)-4-Amino-5-oxopentanoate => 5-Aminolevulinate. Reaction R02272 (FOXG_00203, FOXG_00658, FOXG_17214), as in step 3 of reaction sequence 2.
Step 3: 5-Aminolevulinate => Porphobilinogen. Reaction R00036 (FOXG_05445), as in step 2 of reaction sequence 1.
Step 4: Porphobilinogen => Hydroxymethylbilane. Reaction R00084 (FOXG_09030), as in step 3 of reaction sequence 1.
Step 5: Hydroxymethylbilane => Uroporphyrinogen III. Reaction R03165 (FOXG_08142), as in step 4 of reaction sequence 1.
Step 6: Uroporphyrinogen III => Coproporphyrinogen III. Reaction R03197 (FOXG_17784), as in step 5 of reaction sequence 1.
Step 7: Coproporphyrinogen III => Coproporphyrin III. Coproporphyrinogen III + 3 Oxygen <=> Coproporphyrin III + 3 Hydrogen peroxide (R04178, EC 1.3.3.15). Catalysed by protoporphyrinogen/coproporphyrinogen III oxidase: FOXG_00104.
Step 8: Coproporphyrin III => Fe-coproporphyrin III. Fe-coproporphyrin III + 2 H+ <=> Coproporphyrin III + Fe2+ (R11329, EC 4.99.1.9). Catalysed by protoporphyrin/coproporphyrin ferrochelatase: FOXG_06385.
Step 9: Fe-coproporphyrin III => Heme. Reaction R11522. No gene is listed for this step.

Further reactions:
* Uroporphyrinogen I => Coproporphyrinogen I. Uroporphyrinogen I <=> Coproporphyrinogen I + 4 CO2 (R04972, EC 4.1.1.37). Catalysed by uroporphyrinogen decarboxylase: FOXG_17784.
* Fe2+ => Fe3+. Oxygen + 4 Fe2+ + 4 H+ <=> 4 Fe3+ + 2 H2O (R00078, EC 1.16.3.1). Catalysed by ferritin heavy chain: FOXG_16665, FOXG_16728; frataxin: FOXG_07712.
* Bilirubin beta-diglucuronide => D-Urobilinogen. Bilirubin beta-diglucuronide + 2 H2O + 3 Reduced acceptor <=> D-Urobilinogen + 2 D-Glucuronate + 3 Acceptor (R04979, EC 3.2.1.31). Catalysed by beta-glucuronidase: FOXG_17553.
* Heme => Cytochrome c. Cytochrome c <=> Apocytochrome c + Heme (R02480, EC 4.4.1.17). Catalysed by cytochrome c heme-lyase: FOXG_03436, FOXG_04974.
* Heme => Heme O. Heme + H2O + trans,trans-Farnesyl diphosphate <=> Heme O + Diphosphate (R07411, EC 2.5.1.141). Catalysed by heme o synthase: FOXG_15419.
* Heme O => Heme A. Heme O + H2O + 2 Acceptor <=> Heme A + 2 Reduced acceptor (R07412, EC 1.17.99.9). Catalysed by heme a synthase: FOXG_03017.

Name of this pathway: Porphyrin metabolism - Fusarium oxysporum
KEGG pathway fox00860
Class: Metabolism > Metabolism of cofactors and vitamins

Porphyrins are a group of chemical compounds with the backbone ring structure consisting of four linked pyrrole units. Metal complexes of porphyrins, as well as those of corrinoids with the one-carbon shorter ring structure, play important biological roles. They include iron-containing heme, magnesium-containing chlorophyll, nickel-containing coenzyme F430 and cobalt-containing cobamide (such as vitamin B12 coenzyme) as shown in this map.

Modules complete in this genome:
* Heme biosynthesis, animals and fungi, glycine => heme (M00868)
